Organism: Medicago truncatula
Source: MapMan bin assignment (PLAZA 5.0)

Genes assigned to this bin (4):
Medtr1g012840, Medtr2g025130, Medtr2g451540, Medtr4g132780

MapMan bin: Cytoskeleton organisation > microfilament network > myosin microfilament-based motor protein activities > myosin adaptor protein (MadB)
Identifier: 20.2.4.5
Parent bin: Cytoskeleton organisation > microfilament network > myosin microfilament-based motor protein activities
